A KEGG organism pathway
Organism: Pseudohalocynthiibacter aestuariivivens (Prokaryotes > Bacteria > Alphaproteobacteria > Pseudohalocynthiibacter)
Projected from a reference pathway through KEGG orthologs, so not all of it need apply to this organism.

Reaction sequence 1
Step 1: GTP => (8S)-3',8-Cyclo-7,8-dihydroguanosine 5'-triphosphate. GTP + S-Adenosyl-L-methionine + Reduced acceptor <=> (8S)-3',8-Cyclo-7,8-dihydroguanosine 5'-triphosphate + 5'-Deoxyadenosine + L-Methionine + Acceptor (R09394, EC 4.1.99.22). Catalysed by GTP 3',8-cyclase: moaA (G5B38_00350).
Step 2: (8S)-3',8-Cyclo-7,8-dihydroguanosine 5'-triphosphate => Precursor Z. (8S)-3',8-Cyclo-7,8-dihydroguanosine 5'-triphosphate + H2O <=> Precursor Z + Diphosphate (R11372, EC 4.6.1.17). Catalysed by cyclic pyranopterin monophosphate synthase: moaC (G5B38_00770).
Step 3: Precursor Z => Molybdopterin. Precursor Z + 2 Thiocarboxy-[sulfur-carrier protein] <=> Molybdopterin + 2 Sulfur-carrier protein (R09395, EC 2.8.1.12). Catalysed by molybdopterin synthase catalytic subunit: G5B38_08985.
Step 4: Molybdopterin => Adenylated molybdopterin. ATP + Molybdopterin <=> Diphosphate + Adenylated molybdopterin (R09726, EC 2.7.7.75). Catalysed by molybdopterin adenylyltransferase: moaB (G5B38_13255).
Step 5: Adenylated molybdopterin => Molybdoenzyme molybdenum cofactor. Adenylated molybdopterin + Molybdate <=> Molybdoenzyme molybdenum cofactor + AMP + H2O (R09735, EC 2.10.1.1). Catalysed by molybdopterin molybdotransferase: G5B38_00765, G5B38_15940, G5B38_17590.

Reaction sequence 2 (genes listed for only part of it)
Step 1: GTP => Formamidopyrimidine nucleoside triphosphate. GTP + H2O <=> Formamidopyrimidine nucleoside triphosphate (R00428, EC 3.5.4.16). Catalysed by GTP cyclohydrolase IB: G5B38_11990.
Step 2: Formamidopyrimidine nucleoside triphosphate => 2,5-Diaminopyrimidine nucleoside triphosphate. Formamidopyrimidine nucleoside triphosphate + H2O <=> 2,5-Diaminopyrimidine nucleoside triphosphate + Formate (R05046, EC 3.5.4.16). Catalysed by GTP cyclohydrolase IB: G5B38_11990.
Step 3: 2,5-Diaminopyrimidine nucleoside triphosphate <=> 2,5-Diamino-6-(5'-triphosphoryl-3',4'-trihydroxy-2'-oxopentyl)-amino-4-oxopyrimidine (R05048, EC 3.5.4.16). Catalysed by GTP cyclohydrolase IB: G5B38_11990.
Step 4: 2,5-Diamino-6-(5'-triphosphoryl-3',4'-trihydroxy-2'-oxopentyl)-amino-4-oxopyrimidine => 7,8-Dihydroneopterin 3'-triphosphate. 7,8-Dihydroneopterin 3'-triphosphate + H2O <=> 2,5-Diamino-6-(5'-triphosphoryl-3',4'-trihydroxy-2'-oxopentyl)-amino-4-oxopyrimidine (R04639, EC 3.5.4.16). Catalysed by GTP cyclohydrolase IB: G5B38_11990.
Step 5: 7,8-Dihydroneopterin 3'-triphosphate => Dihydroneopterin phosphate. Reaction R04638. No gene is listed for this step.
Step 6: Dihydroneopterin phosphate => 7,8-Dihydroneopterin. Reaction R04621. No gene is listed for this step.
Step 7: 7,8-Dihydroneopterin => 6-(Hydroxymethyl)-7,8-dihydropterin. 7,8-Dihydroneopterin <=> Glycolaldehyde + 6-(Hydroxymethyl)-7,8-dihydropterin (R03504, EC 4.1.2.25). Catalysed by 7,8-dihydroneopterin aldolase/epimerase/oxygenase: G5B38_09535.
Step 8: 6-(Hydroxymethyl)-7,8-dihydropterin => 6-Hydroxymethyl-7,8-dihydropterin diphosphate. ATP + 6-(Hydroxymethyl)-7,8-dihydropterin <=> AMP + 6-Hydroxymethyl-7,8-dihydropterin diphosphate (R03503, EC 2.7.6.3). Catalysed by 2-amino-4-hydroxy-6-hydroxymethyldihydropteridine diphosphokinase: folK (G5B38_16295).
Step 9: From the product of step 7: 6-(Hydroxymethyl)-7,8-dihydropterin => Dihydropteroate. 6-(Hydroxymethyl)-7,8-dihydropterin + 4-Aminobenzoate <=> Dihydropteroate + H2O (R03066, EC 2.5.1.15). Catalysed by dihydropteroate synthase: folP (G5B38_09540).
Step 10: From the product of step 8: 6-Hydroxymethyl-7,8-dihydropterin diphosphate => Dihydropteroate. 6-Hydroxymethyl-7,8-dihydropterin diphosphate + 4-Aminobenzoate <=> Diphosphate + Dihydropteroate (R03067, EC 2.5.1.15). Catalysed by dihydropteroate synthase: folP.
Step 11: Dihydropteroate => Dihydrofolate. ATP + Dihydropteroate + L-Glutamate <=> ADP + Orthophosphate + Dihydrofolate (R02237, EC 6.3.2.12, 6.3.2.17). Catalysed by dihydrofolate synthase / folylpolyglutamate synthase: G5B38_14485.
Step 12: Dihydrofolate <=> Tetrahydrofolate. Tetrahydrofolate + NAD+ <=> Dihydrofolate + NADH + H+ (R00936, EC 1.5.1.3). Catalysed by dihydrofolate reductase: G5B38_06170. Alternatively: Tetrahydrofolate + NADP+ <=> Dihydrofolate + NADPH + H+ (R00939, EC 1.5.1.3). Catalysed by dihydrofolate reductase: G5B38_06170.

Further reactions
- GTP => 2,5-Diamino-6-(5-phospho-D-ribosylamino)pyrimidin-4(3H)-one. GTP + 4 H2O <=> Formate + 2,5-Diamino-6-(5-phospho-D-ribosylamino)pyrimidin-4(3H)-one + 2 Orthophosphate (R00425, EC 3.5.4.25). Catalysed by GTP cyclohydrolase II: ribA (G5B38_13005); 3,4-dihydroxy 2-butanone 4-phosphate synthase / GTP cyclohydrolase II: ribB (G5B38_06500), ribB (G5B38_17965).
- 7-Carboxy-7-carbaguanine => 7-Cyano-7-carbaguanine. 2 ATP + Ammonia + 7-Carboxy-7-carbaguanine <=> 2 AMP + 2 Diphosphate + 7-Cyano-7-carbaguanine (R09978, EC 6.3.4.20). Catalysed by 7-cyano-7-deazaguanine synthase: G5B38_21800.
- 7,8-Dihydroneopterin => 7,8-Dihydroxanthopterin. 7,8-Dihydroneopterin + Oxygen <=> 7,8-Dihydroxanthopterin + Formate + Glycolaldehyde (R11037, EC 1.13.11.81). Catalysed by 7,8-dihydroneopterin aldolase/epimerase/oxygenase: G5B38_09535.
- 7,8-Dihydroneopterin <=> 7,8-Dihydromonapterin (R11073, EC 5.1.99.8). Catalysed by 7,8-dihydroneopterin aldolase/epimerase/oxygenase: G5B38_09535.
- Dihydrofolate <=> Folate. Dihydrofolate + NAD+ <=> Folate + NADH + H+ (R02235, EC 1.5.1.3). Catalysed by dihydrofolate reductase: G5B38_06170.
- Folate => Tetrahydrofolate. Tetrahydrofolate + 2 NAD+ <=> Folate + 2 NADH + 2 H+ (R00937, EC 1.5.1.3). Catalysed by dihydrofolate reductase: G5B38_06170.
- Tetrahydrofolate <=> THF-L-glutamate. ATP + Tetrahydrofolate + L-Glutamate <=> ADP + Orthophosphate + THF-L-glutamate (R00942, EC 6.3.2.17). Catalysed by dihydrofolate synthase / folylpolyglutamate synthase: G5B38_14485.
- Folate => Tetrahydrofolate. Tetrahydrofolate + 2 NADP+ <=> Folate + 2 NADPH + 2 H+ (R00940, EC 1.5.1.3). Catalysed by dihydrofolate reductase: G5B38_06170.
- Dihydrofolate <=> Folate. Dihydrofolate + NADP+ <=> Folate + NADPH + H+ (R02236, EC 1.5.1.3). Catalysed by dihydrofolate reductase: G5B38_06170.
- 4a-Hydroxytetrahydrobiopterin => Dihydrobiopterin. 4a-Hydroxytetrahydrobiopterin <=> Dihydrobiopterin + H2O (R04734, EC 4.2.1.96). Catalysed by 4a-hydroxytetrahydrobiopterin dehydratase: G5B38_14605.
- 7,8-Dihydrobiopterin => Tetrahydrobiopterin. Tetrahydrobiopterin + NADP+ <=> 7,8-Dihydrobiopterin + NADPH + H+ (R11765, EC 1.5.1.3). Catalysed by dihydrofolate reductase: G5B38_06170.
- Molybdoenzyme molybdenum cofactor => Guanylyl molybdenum cofactor. Molybdoenzyme molybdenum cofactor + GTP <=> Guanylyl molybdenum cofactor + Diphosphate (R11581, EC 2.7.7.77). Catalysed by molybdenum cofactor guanylyltransferase: mobA (G5B38_15950).
- Chorismate => 4-Amino-4-deoxychorismate. Chorismate + L-Glutamine <=> 4-Amino-4-deoxychorismate + L-Glutamate (R01716, EC 2.6.1.85). Catalysed by para-aminobenzoate synthetase component I: G5B38_16870.
- 4-Amino-4-deoxychorismate => 4-Aminobenzoate. 4-Amino-4-deoxychorismate <=> 4-Aminobenzoate + Pyruvate (R05553, EC 4.1.3.38). Catalysed by 4-amino-4-deoxychorismate lyase: G5B38_16875.
- THF-polyglutamate <=> THF-polyglutamate. ATP + THF-polyglutamate(n) + L-Glutamate <=> ADP + Orthophosphate + THF-polyglutamate(n+1) (R04241, EC 6.3.2.17). Catalysed by dihydrofolate synthase / folylpolyglutamate synthase: G5B38_14485.

The pathway described above: Folate biosynthesis - Pseudohalocynthiibacter aestuariivivens
KEGG pathway paed00790
Class: Metabolism > Metabolism of cofactors and vitamins

Modules complete in this genome
- Molybdenum cofactor biosynthesis, GTP => molybdenum cofactor (M00880)
